A KEGG organism pathway
Organism: Boseongicola sp. MH-Pat-all_autometa_1-3 (Prokaryotes > Bacteria > Alphaproteobacteria > Boseongicola)
Genes are placed on KEGG's reference pathway by orthology. The organism may not use every step.
Only part of this genome's gene assignments is listed here.

Reaction sequence 1:
1) Pyruvate + Thiamin diphosphate => 2-(alpha-Hydroxyethyl)thiamine diphosphate. Pyruvate + Thiamin diphosphate <=> 2-(alpha-Hydroxyethyl)thiamine diphosphate + CO2 (R00014, EC 1.2.4.1). Catalysed by pyruvate dehydrogenase E1 component subunit alpha: pdhA (GKR98_13430); pyruvate dehydrogenase E1 component subunit beta: GKR98_13420.
2) 2-(alpha-Hydroxyethyl)thiamine diphosphate + Enzyme N6-(lipoyl)lysine <=> [Dihydrolipoyllysine-residue acetyltransferase] S-acetyldihydrolipoyllysine + Thiamin diphosphate (R03270, EC 1.2.4.1). Catalysed by pyruvate dehydrogenase E1 component subunit alpha: pdhA; pyruvate dehydrogenase E1 component subunit beta: GKR98_13420.
3) [Dihydrolipoyllysine-residue acetyltransferase] S-acetyldihydrolipoyllysine => Acetyl-CoA + Enzyme N6-(dihydrolipoyl)lysine. Acetyl-CoA + Enzyme N6-(dihydrolipoyl)lysine <=> CoA + [Dihydrolipoyllysine-residue acetyltransferase] S-acetyldihydrolipoyllysine (R02569, EC 2.3.1.12). Catalysed by pyruvate dehydrogenase E2 component (dihydrolipoyllysine-residue acetyltransferase): GKR98_13405.
  Alternative to steps 1-3: Pyruvate => Acetyl-CoA. Pyruvate + CoA + NAD+ <=> Acetyl-CoA + CO2 + NADH + H+ (R00209, EC 1.2.1.104). Catalysed by pyruvate dehydrogenase E1 component subunit alpha: pdhA; pyruvate dehydrogenase E1 component subunit beta: GKR98_13420; dihydrolipoyl dehydrogenase: lpdA (GKR98_04250); pyruvate dehydrogenase E2 component (dihydrolipoyllysine-residue acetyltransferase): GKR98_13405.
4) Enzyme N6-(dihydrolipoyl)lysine <=> Enzyme N6-(lipoyl)lysine. Enzyme N6-(dihydrolipoyl)lysine + NAD+ <=> Enzyme N6-(lipoyl)lysine + NADH + H+ (R07618, EC 1.8.1.4). Catalysed by dihydrolipoyl dehydrogenase: lpdA.

Reaction sequence 2:
1) Octanoyl-[acp] => [Lipoyl-carrier protein E2]-N6-octanoyl-L-lysine. Octanoyl-[acp] + Lipoyl-carrier protein E2 <=> [Lipoyl-carrier protein E2]-N6-octanoyl-L-lysine + Acyl-carrier protein (R12427, EC 2.3.1.181). Catalysed by lipoyl(octanoyl) transferase: lipB (GKR98_17000).
2) [Lipoyl-carrier protein E2]-N6-octanoyl-L-lysine => Enzyme N6-(dihydrolipoyl)lysine. [Lipoyl-carrier protein E2]-N6-octanoyl-L-lysine + [Fe-S] cluster scaffold protein carrying a [4Fe-4S]2+ cluster + 2 S-Adenosyl-L-methionine + 2 Reduced [2Fe-2S] ferredoxin + 8 H+ <=> Enzyme N6-(dihydrolipoyl)lysine + [Fe-S] cluster scaffold protein + 2 Hydrogen sulfide + 4 Fe2+ + 2 L-Methionine + 2 5'-Deoxyadenosine + 2 Oxidized [2Fe-2S] ferredoxin (R12423, EC 2.8.1.8). Catalysed by lipoyl synthase: lipA (GKR98_04520).
3) From the substrate of step 1: Octanoyl-[acp] => [Glycine cleavage system H]-N6-octanoyl-L-lysine. Octanoyl-[acp] + Glycine cleavage system H <=> [Glycine cleavage system H]-N6-octanoyl-L-lysine + Acyl-carrier protein (R12428, EC 2.3.1.181). Catalysed by lipoyl(octanoyl) transferase: lipB.
4) [Glycine cleavage system H]-N6-octanoyl-L-lysine => Dihydrolipoylprotein. [Glycine cleavage system H]-N6-octanoyl-L-lysine + [Fe-S] cluster scaffold protein carrying a [4Fe-4S]2+ cluster + 2 S-Adenosyl-L-methionine + 2 Reduced [2Fe-2S] ferredoxin + 8 H+ <=> Dihydrolipoylprotein + [Fe-S] cluster scaffold protein + 2 Hydrogen sulfide + 4 Fe2+ + 2 L-Methionine + 2 5'-Deoxyadenosine + 2 Oxidized [2Fe-2S] ferredoxin (R12424, EC 2.8.1.8). Catalysed by lipoyl synthase: lipA.

Reaction sequence 3:
1) Glycine + Lipoylprotein <=> [Protein]-S8-aminomethyldihydrolipoyllysine + CO2 (R03425, EC 1.4.4.2). Catalysed by glycine cleavage system P protein (glycine dehydrogenase): gcvP (GKR98_10715).
2) [Protein]-S8-aminomethyldihydrolipoyllysine + Tetrahydrofolate <=> Dihydrolipoylprotein + 5,10-Methylenetetrahydrofolate + Ammonia (R04125, EC 2.1.2.10). Catalysed by glycine cleavage system T protein (aminomethyltransferase): gcvT (GKR98_10725).
3) Dihydrolipoylprotein <=> Lipoylprotein. Dihydrolipoylprotein + NAD+ <=> Lipoylprotein + NADH + H+ (R03815, EC 1.8.1.4). Catalysed by dihydrolipoyl dehydrogenase: lpdA.
4) From the substrate of step 2: Glycine + Tetrahydrofolate => Ammonia + 5,10-Methylenetetrahydrofolate. Glycine + Tetrahydrofolate + NAD+ <=> 5,10-Methylenetetrahydrofolate + Ammonia + CO2 + NADH + H+ (R01221, EC 1.4.1.27). Catalysed by glycine cleavage system P protein (glycine dehydrogenase): gcvP; dihydrolipoyl dehydrogenase: lpdA; glycine cleavage system T protein (aminomethyltransferase): gcvT; glycine cleavage system H protein: gcvH (GKR98_10720).

Further reactions:
  2-Oxoglutarate + Thiamin diphosphate => 3-Carboxy-1-hydroxypropyl-ThPP. 2-Oxoglutarate + Thiamin diphosphate <=> 3-Carboxy-1-hydroxypropyl-ThPP + CO2 (R00621, EC 1.2.4.2). Catalysed by 2-oxoglutarate dehydrogenase E1 component: GKR98_08775.
  3-Carboxy-1-hydroxypropyl-ThPP + Enzyme N6-(lipoyl)lysine <=> [Dihydrolipoyllysine-residue succinyltransferase] S-succinyldihydrolipoyllysine + Thiamin diphosphate (R03316, EC 1.2.4.2). Catalysed by 2-oxoglutarate dehydrogenase E1 component: GKR98_08775.
  Links Thiamin diphosphate + 3-Methyl-2-oxobutanoic acid and 2-Methyl-1-hydroxypropyl-ThPP. 3-Methyl-2-oxobutanoic acid + Thiamin diphosphate <=> 2-Methyl-1-hydroxypropyl-ThPP + CO2 (R07599, EC 1.2.4.4). Catalysed by 2-oxoisovalerate dehydrogenase E1 component: GKR98_17790.
  Links 2-Methyl-1-hydroxypropyl-ThPP + Enzyme N6-(lipoyl)lysine and Thiamin diphosphate + [Dihydrolipoyllysine-residue (2-methylpropanoyl)transferase] S-(2-methylpropanoyl)dihydrolipoyllysine. 2-Methyl-1-hydroxypropyl-ThPP + Enzyme N6-(lipoyl)lysine <=> [Dihydrolipoyllysine-residue (2-methylpropanoyl)transferase] S-(2-methylpropanoyl)dihydrolipoyllysine + Thiamin diphosphate (R07600, EC 1.2.4.4). Catalysed by 2-oxoisovalerate dehydrogenase E1 component: GKR98_17790.
  Links Thiamin diphosphate + 4-Methyl-2-oxopentanoate and 3-Methyl-1-hydroxybutyl-ThPP. 4-Methyl-2-oxopentanoate + Thiamin diphosphate <=> 3-Methyl-1-hydroxybutyl-ThPP + CO2 (R07601, EC 1.2.4.4). Catalysed by 2-oxoisovalerate dehydrogenase E1 component: GKR98_17790.
  Links 3-Methyl-1-hydroxybutyl-ThPP + Enzyme N6-(lipoyl)lysine and Thiamin diphosphate + [Dihydrolipoyllysine-residue (2-methylpropanoyl)transferase] S-(3-methylbutanoyl)dihydrolipoyllysine. 3-Methyl-1-hydroxybutyl-ThPP + Enzyme N6-(lipoyl)lysine <=> [Dihydrolipoyllysine-residue (2-methylpropanoyl)transferase] S-(3-methylbutanoyl)dihydrolipoyllysine + Thiamin diphosphate (R07602, EC 1.2.4.4). Catalysed by 2-oxoisovalerate dehydrogenase E1 component: GKR98_17790.
  Links Thiamin diphosphate + (S)-3-Methyl-2-oxopentanoic acid and 2-Methyl-1-hydroxybutyl-ThPP. (S)-3-Methyl-2-oxopentanoic acid + Thiamin diphosphate <=> 2-Methyl-1-hydroxybutyl-ThPP + CO2 (R07603, EC 1.2.4.4). Catalysed by 2-oxoisovalerate dehydrogenase E1 component: GKR98_17790.
  Links 2-Methyl-1-hydroxybutyl-ThPP + Enzyme N6-(lipoyl)lysine and Thiamin diphosphate + [Dihydrolipoyllysine-residue (2-methylpropanoyl)transferase] S-(2-methylbutanoyl)dihydrolipoyllysine. 2-Methyl-1-hydroxybutyl-ThPP + Enzyme N6-(lipoyl)lysine <=> [Dihydrolipoyllysine-residue (2-methylpropanoyl)transferase] S-(2-methylbutanoyl)dihydrolipoyllysine + Thiamin diphosphate (R07604, EC 1.2.4.4). Catalysed by 2-oxoisovalerate dehydrogenase E1 component: GKR98_17790.
  [Dihydrolipoyllysine-residue succinyltransferase] S-glutaryldihydrolipoyllysine => Enzyme N6-(dihydrolipoyl)lysine + Glutaryl-CoA. Glutaryl-CoA + Enzyme N6-(dihydrolipoyl)lysine <=> CoA + [Dihydrolipoyllysine-residue succinyltransferase] S-glutaryldihydrolipoyllysine (R02571, EC 2.3.1.61). Catalysed by 2-oxoglutarate dehydrogenase E2 component (dihydrolipoamide succinyltransferase): odhB (GKR98_08780).
  [Dihydrolipoyllysine-residue succinyltransferase] S-succinyldihydrolipoyllysine => Succinyl-CoA + Enzyme N6-(dihydrolipoyl)lysine. Succinyl-CoA + Enzyme N6-(dihydrolipoyl)lysine <=> CoA + [Dihydrolipoyllysine-residue succinyltransferase] S-succinyldihydrolipoyllysine (R02570, EC 2.3.1.61). Catalysed by 2-oxoglutarate dehydrogenase E2 component (dihydrolipoamide succinyltransferase): odhB.

Name of this pathway: Lipoic acid metabolism - Boseongicola sp. MH-Pat-all_autometa_1-3
KEGG pathway bosg00785
Class: Metabolism > Metabolism of cofactors and vitamins

Modules complete in this genome:
  Glycine cleavage system (M00621)
  Pyruvate oxidation, pyruvate => acetyl-CoA (M00307)
  Lipoic acid biosynthesis, plants and bacteria, octanoyl-ACP => dihydrolipoyl-E2/H (M00881)
